N-acetylneuraminate degradation in Iodobacter fluviatilis

Class: Amino-sugar metabolism. Proteins placed by automatic annotation (unreviewed entries).

Sub-pathway: D-fructose 6-phosphate from N-acetylneuraminate
Step 5 of 5: glucosamine-6-phosphate deaminase (EC 3.5.99.6). Genes: nagB (C1H71_01165, A0A7G3G668)
  alpha-D-glucosamine 6-phosphate + H2O = beta-D-fructose 6-phosphate + NH4(+) [RHEA:12172]
